A KEGG organism pathway
Organism: Brevibacillus laterosporus (Prokaryotes > Bacteria > Bacilli > Brevibacillus)
Projected from a reference pathway through KEGG orthologs, so not all of it need apply to this organism.

## Reaction sequence 1
1. D-Glyceraldehyde 3-phosphate + Pyruvate <=> 1-Deoxy-D-xylulose 5-phosphate. Pyruvate + D-Glyceraldehyde 3-phosphate <=> 1-Deoxy-D-xylulose 5-phosphate + CO2 (R05636, EC 2.2.1.7). Catalysed by 1-deoxy-D-xylulose-5-phosphate synthase: BRLA_c016870.
2. 1-Deoxy-D-xylulose 5-phosphate => 2-C-Methyl-D-erythritol 4-phosphate. 2-C-Methyl-D-erythritol 4-phosphate + NADP+ <=> 1-Deoxy-D-xylulose 5-phosphate + NADPH + H+ (R05688, EC 1.1.1.267). Catalysed by 1-deoxy-D-xylulose-5-phosphate reductoisomerase: BRLA_c032660.
3. 2-C-Methyl-D-erythritol 4-phosphate => 4-(Cytidine 5'-diphospho)-2-C-methyl-D-erythritol. 2-C-Methyl-D-erythritol 4-phosphate + CTP <=> 4-(Cytidine 5'-diphospho)-2-C-methyl-D-erythritol + Diphosphate (R05633, EC 2.7.7.60). Catalysed by 2-C-methyl-D-erythritol 4-phosphate cytidylyltransferase: BRLA_c001520.
4. 4-(Cytidine 5'-diphospho)-2-C-methyl-D-erythritol => 2-Phospho-4-(cytidine 5'-diphospho)-2-C-methyl-D-erythritol. 4-(Cytidine 5'-diphospho)-2-C-methyl-D-erythritol + ATP <=> 2-Phospho-4-(cytidine 5'-diphospho)-2-C-methyl-D-erythritol + ADP (R05634, EC 2.7.1.148). Catalysed by 4-diphosphocytidyl-2-C-methyl-D-erythritol kinase: BRLA_c000680.
5. 2-Phospho-4-(cytidine 5'-diphospho)-2-C-methyl-D-erythritol => 2-C-Methyl-D-erythritol 2,4-cyclodiphosphate. 2-Phospho-4-(cytidine 5'-diphospho)-2-C-methyl-D-erythritol <=> 2-C-Methyl-D-erythritol 2,4-cyclodiphosphate + CMP (R05637, EC 4.6.1.12). Catalysed by 2-C-methyl-D-erythritol 2,4-cyclodiphosphate synthase: BRLA_c001530.
6. 2-C-Methyl-D-erythritol 2,4-cyclodiphosphate => 1-Hydroxy-2-methyl-2-butenyl 4-diphosphate. 2-C-Methyl-D-erythritol 2,4-cyclodiphosphate + 2 Reduced ferredoxin <=> 1-Hydroxy-2-methyl-2-butenyl 4-diphosphate + H2O + 2 Oxidized ferredoxin (R08689, EC 1.17.7.1). Catalysed by (E)-4-hydroxy-3-methylbut-2-enyl-diphosphate synthase: BRLA_c032640. Alternatively: 1-Hydroxy-2-methyl-2-butenyl 4-diphosphate + H2O + Oxidized flavodoxin <=> 2-C-Methyl-D-erythritol 2,4-cyclodiphosphate + Reduced flavodoxin (R10859, EC 1.17.7.3). Catalysed by (E)-4-hydroxy-3-methylbut-2-enyl-diphosphate synthase: BRLA_c032640.
7. 1-Hydroxy-2-methyl-2-butenyl 4-diphosphate => Isopentenyl diphosphate. 1-Hydroxy-2-methyl-2-butenyl 4-diphosphate + 2 Reduced ferredoxin + 2 H+ <=> Isopentenyl diphosphate + 2 Oxidized ferredoxin + H2O (R05884, EC 1.17.7.4). Catalysed by 4-hydroxy-3-methylbut-2-en-1-yl diphosphate reductase: BRLA_c042160.
8. Isopentenyl diphosphate <=> Dimethylallyl diphosphate (R01123, EC 5.3.3.2). Catalysed by isopentenyl-diphosphate Delta-isomerase: BRLA_c024430.

## Reaction sequence 2
1. Dimethylallyl diphosphate + Isopentenyl diphosphate => Geranyl diphosphate. Dimethylallyl diphosphate + Isopentenyl diphosphate <=> Diphosphate + Geranyl diphosphate (R01658, EC 2.5.1.1). Catalysed by geranylgeranyl diphosphate synthase, type II: BRLA_c016860.
2. Geranyl diphosphate + Isopentenyl diphosphate => trans,trans-Farnesyl diphosphate. Geranyl diphosphate + Isopentenyl diphosphate <=> Diphosphate + trans,trans-Farnesyl diphosphate (R02003, EC 2.5.1.10). Catalysed by geranylgeranyl diphosphate synthase, type II: BRLA_c016860.
3. trans,trans-Farnesyl diphosphate + Isopentenyl diphosphate => Geranylgeranyl diphosphate. trans,trans-Farnesyl diphosphate + Isopentenyl diphosphate <=> Diphosphate + Geranylgeranyl diphosphate (R02061, EC 2.5.1.29). Catalysed by geranylgeranyl diphosphate synthase, type II: BRLA_c016860.

## Further reactions
- Acetyl-CoA <=> Acetoacetyl-CoA. 2 Acetyl-CoA <=> CoA + Acetoacetyl-CoA (R00238, EC 2.3.1.9). Catalysed by acetyl-CoA C-acetyltransferase: BRLA_c011570, BRLA_c044410, BRLA_c044730.
- (S)-3-Hydroxy-3-methylglutaryl-CoA => (R)-Mevalonate. (R)-Mevalonate + CoA + 2 NADP+ <=> (S)-3-Hydroxy-3-methylglutaryl-CoA + 2 NADPH + 2 H+ (R02082, EC 1.1.1.34). Catalysed by hydroxymethylglutaryl-CoA reductase (NADPH): BRLA_c023930.
- trans-Anhydromevalonate 5-phosphate => Isopentenyl phosphate. trans-Anhydromevalonate 5-phosphate <=> Isopentenyl phosphate + CO2 (R12895, EC 4.1.1.126). Catalysed by flavin prenyltransferase: BRLA_c019130.
- 1-Hydroxy-2-methyl-2-butenyl 4-diphosphate => Dimethylallyl diphosphate. Dimethylallyl diphosphate + 2 Oxidized ferredoxin + H2O <=> 1-Hydroxy-2-methyl-2-butenyl 4-diphosphate + 2 Reduced ferredoxin + 2 H+ (R08210, EC 1.17.7.4). Catalysed by 4-hydroxy-3-methylbut-2-en-1-yl diphosphate reductase: BRLA_c042160.
- trans,trans-Farnesyl diphosphate => di-trans,poly-cis-Undecaprenyl diphosphate. trans,trans-Farnesyl diphosphate + 8 Isopentenyl diphosphate <=> di-trans,poly-cis-Undecaprenyl diphosphate + 8 Diphosphate (R06447, EC 2.5.1.31). Catalysed by undecaprenyl diphosphate synthase: BRLA_c032680.
- trans,trans-Farnesyl diphosphate => all-trans-Heptaprenyl diphosphate. trans,trans-Farnesyl diphosphate + 4 Isopentenyl diphosphate <=> all-trans-Heptaprenyl diphosphate + 4 Diphosphate (R09247, EC 2.5.1.30). Catalysed by heptaprenyl diphosphate synthase component 1: BRLA_c019100; heptaprenyl diphosphate synthase component 2: BRLA_c019150.

## Compounds on the reference map, across all species
Pyruvate; Acetyl-CoA; D-Glyceraldehyde 3-phosphate; Isopentenyl diphosphate; Dimethylallyl diphosphate; Acetoacetyl-CoA; Geranyl diphosphate; Geranylgeranyl diphosphate; (S)-3-Hydroxy-3-methylglutaryl-CoA; (R)-Mevalonate; trans,trans-Farnesyl diphosphate; (R)-5-Phosphomevalonate; (2E,6E)-Farnesol; (R)-5-Diphosphomevalonate; all-trans-Hexaprenyl diphosphate; cis-1,4-Polyisoprene; 2-trans,6-trans-Farnesal; all-trans-Nonaprenyl diphosphate; all-trans-Octaprenyl diphosphate; all-trans-Heptaprenyl diphosphate; Protein C-terminal S-farnesyl-L-cysteine; di-trans,poly-cis-Undecaprenyl diphosphate; Protein C-terminal S-farnesyl-L-cysteine methyl ester; Phytyl diphosphate; ditrans,polycis-Polyprenyl diphosphate; Polyprenol; 2-C-Methyl-D-erythritol 4-phosphate; 4-(Cytidine 5'-diphospho)-2-C-methyl-D-erythritol; 2-Phospho-4-(cytidine 5'-diphospho)-2-C-methyl-D-erythritol; 1-Deoxy-D-xylulose 5-phosphate; 2-C-Methyl-D-erythritol 2,4-cyclodiphosphate; 1-Hydroxy-2-methyl-2-butenyl 4-diphosphate; Isoprene; 2-cis,6-trans-Farnesyl diphosphate; all-trans-Decaprenyl diphosphate; trans,octacis-Decaprenyl diphosphate; Farnesylcysteine; 2-cis,6-cis-Farnesyl diphosphate; tritrans,heptacis-Undecaprenyl diphosphate; trans,polycis-Polyprenyl diphosphate; S-Farnesyl protein; trans,trans-Farnesyl phosphate; Isopentenyl phosphate; (R)-Mevalonate 3-phosphate; (R)-Mevalonate 3,5-bisphosphate; trans-Anhydromevalonate 5-phosphate

The pathway described above: Terpenoid backbone biosynthesis - Brevibacillus laterosporus
KEGG pathway blr00900
Class: Metabolism > Metabolism of terpenoids and polyketides

Terpenoids, also known as isoprenoids, are a large class of natural products consisting of isoprene (C5) units. There are two biosynthetic pathways, the mevalonate pathway and the non-mevalonate pathway or the MEP/DOXP pathway, for the terpenoid building blocks: isopentenyl diphosphate (IPP) and dimethylallyl diphosphate (DMAPP). The action of prenyltransferases then generates higher-order building blocks: geranyl diphosphate (GPP), farsenyl diphosphate (FPP), and geranylgeranyl diphosphate (GGPP), which are the precursors of monoterpenoids (C10), sesquiterpenoids (C15), and diterpenoids (C20), respectively. Condensation of these building blocks gives rise to the precursors of sterols (C30) and carotenoids (C40). The MEP/DOXP pathway is absent in higher animals and fungi, but in green plants the MEP/DOXP and mevalonate pathways co-exist in separate cellular compartments. The MEP/DOXP pathway, operating in the plastids, is responsible for the formation of essential oil monoterpenes and linalyl acetate, some sesquiterpenes, diterpenes, and carotenoids and phytol. The mevalonate pathway, operating in the cytosol, gives rise to triterpenes, sterols, and most sesquiterpenes.

## Modules complete in this genome
- C10-C20 isoprenoid biosynthesis, bacteria (M00364)
- C5 isoprenoid biosynthesis, non-mevalonate pathway (M00096)

## Related pathways
- Glycolysis / Gluconeogenesis; Ubiquinone and other terpenoid-quinone biosynthesis; Cysteine and methionine metabolism
